Lipid metabolism > galactolipid and sulfolipid biosynthesis
Dioscorea dumetorum, MapMan bin assignment (PLAZA 5.0)

Identifier: 5.3
Parent bin: Lipid metabolism
Child terms with annotated genes: Lipid metabolism > galactolipid and sulfolipid biosynthesis > phosphatidate phosphatase (2); Lipid metabolism > galactolipid and sulfolipid biosynthesis > monogalactosyldiacylglycerol synthase (MGD) (3); Lipid metabolism > galactolipid and sulfolipid biosynthesis > digalactosyldiacylglycerol synthase (DGD) (8); Lipid metabolism > galactolipid and sulfolipid biosynthesis > galactolipid galactosyltransferase (SFR2) (2); Lipid metabolism > galactolipid and sulfolipid biosynthesis > plastidial UDP-glucose pyrophosphorylase (2); Lipid metabolism > galactolipid and sulfolipid biosynthesis > UDP-sulfoquinovose synthase (3); Lipid metabolism > galactolipid and sulfolipid biosynthesis > UDP-sulfoquinovose:DAG sulfoquinovosyltransferase (3)

Lipid metabolism > galactolipid and sulfolipid biosynthesis > phosphatidate phosphatase (2):
- DDU272G0043
- DDU743G0039

Lipid metabolism > galactolipid and sulfolipid biosynthesis > monogalactosyldiacylglycerol synthase (MGD) (3):
- DDU500G0156
- DDU500G0359
- DDU816G0003

Lipid metabolism > galactolipid and sulfolipid biosynthesis > digalactosyldiacylglycerol synthase (DGD) (8):
DDU556G0259, DDU659G0008, DDU165G0020, DDU528G0013, DDU477G0225, DDU739G0540, DDU477G0151, DDU743G0063

Lipid metabolism > galactolipid and sulfolipid biosynthesis > galactolipid galactosyltransferase (SFR2) (2):
- DDU082G0004
- DDU479G0200

Lipid metabolism > galactolipid and sulfolipid biosynthesis > plastidial UDP-glucose pyrophosphorylase (2):
DDU173G0013, DDU550G0815

Lipid metabolism > galactolipid and sulfolipid biosynthesis > UDP-sulfoquinovose synthase (3):
- DDU256G0011
- DDU719G0002
- DDU720G0005

Lipid metabolism > galactolipid and sulfolipid biosynthesis > UDP-sulfoquinovose:DAG sulfoquinovosyltransferase (3):
DDU743G0260, DDU042G0010, DDU059G0193
